A KEGG organism pathway
Organism: Pleurocapsa sp. PCC 7327 (Prokaryotes > Bacteria > Cyanobacteriota > Pleurocapsa)
Projected from a reference pathway through KEGG orthologs, so not all of it need apply to this organism.

Reactions
* L-Methionine => S-Adenosyl-L-methionine. Orthophosphate + Diphosphate + S-Adenosyl-L-methionine <=> ATP + L-Methionine + H2O (R00177, EC 2.5.1.6). Catalysed by S-adenosylmethionine synthetase: Ple7327_1013, Ple7327_1375, Ple7327_0401, Ple7327_2156, Ple7327_3019.
* cis-beta-D-Glucosyl-2-hydroxycinnamate => cis-2-Hydroxycinnamate. cis-beta-D-Glucosyl-2-hydroxycinnamate + H2O <=> cis-2-Hydroxycinnamate + D-Glucose (R04998, EC 3.2.1.21). Catalysed by beta-glucosidase: Ple7327_0300.

This pathway is Biosynthesis of various plant secondary metabolites - Pleurocapsa sp. PCC 7327.
KEGG pathway plp00999
Class: Metabolism > Biosynthesis of other secondary metabolites
